L-alanine degradation via transaminase pathway in Puccinia striiformis f. sp. tritici PST-78

Class: Amino-acid degradation. Proteins placed by automatic annotation (unreviewed entries).

Other members. Genes: PSTG_09427 (A0A0L0VDP4)
